External stimuli response > temperature > cold response > cold-responsive mRNA chaperone (CSD)
Lactuca sativa, MapMan bin assignment (PLAZA 5.0)

Identifier: 26.4.3.2
Parent bin: External stimuli response > temperature > cold response

Genes assigned to this bin (3):
- Lsat_1_v5_gn_1_7420
- Lsat_1_v5_gn_3_46880
- Lsat_1_v5_gn_3_73060
